A KEGG organism pathway
Organism: Pteropus alecto (black flying fox) (Eukaryotes > Animals > Mammals > Chiroptera)
Projected from a reference pathway through KEGG orthologs, so not all of it need apply to this organism.

## Interactions and regulation (reference wiring, genes placed by orthology)
Key: -> activation, -| inhibition, => induced expression, =| repressed expression, --- binding, -+- dissociation, ..> indirect effect, -/- lost interaction, ... state change.
DNAJB1 -| DNAJC3
DNAJC3 -| EIF2AK2
EIF2AK2 phosphorylates EIF2S1
TRIM25/102880256 [TRIM25] -> RIGI (ubiquitination)
RIGI -> MAVS
MAVS -> CHUK/IKBKB/IKBKG (indirect effect)
MAVS -> TRAF3
CHUK/IKBKB/IKBKG phosphorylates NFKBIB/NFKBIA
NFKBIB/NFKBIA -+- NFKB1/RELA
NFKB1/RELA => IL1A/IL1B; IL6; IL12A/IL12B; TNF; CXCL8; 102883786 [CCL2]; CCL5; CXCL10; ICAM1; 102890009 [IFNA]/102893886 [IFNA]; IFNB1
TRAF3 -> the complex of TBK1 + IKBKE
the complex of TBK1 + IKBKE -> IRF3 (phosphorylation)
IRF3 => 102890009 [IFNA]/102893886 [IFNA]; IFNB1
TLR4 -> TICAM1
TICAM1 -> CHUK/IKBKB/IKBKG (indirect effect)
TLR7 -> MYD88
MYD88 -> IRAK4
IRAK4 -> CHUK/IKBKB; CHUK
CHUK is linked to IRF7 (relation type not given)
IRF7 => 102890009 [IFNA]/102893886 [IFNA]; IFNB1
CHUK/IKBKB phosphorylates NFKBIB/NFKBIA
TLR3 -> TICAM1
IFIH1 -> MAVS
CALCOCO2 -| TBK1
102890009 [IFNA]/102893886 [IFNA] -> IFNAR1/IFNAR2
IFNAR1/IFNAR2 --- JAK1/TYK2
JAK1/TYK2 -> STAT1/STAT2 (phosphorylation)
STAT1/STAT2 --- IRF9
IRF9 => MX1/MX2; OAS1/OAS3/OAS2; ADAR; PML
IFNB1 -> IFNAR1/IFNAR2
IFNG -> IFNGR1/IFNGR2
IFNGR1/IFNGR2 --- JAK1/JAK2
JAK1/JAK2 -> STAT1 (phosphorylation)
SOCS3 -| STAT1/STAT2
TNFSF10 -> TNFRSF10B
TNFRSF10B -> the complex of FADD + TRADD
the complex of FADD + TRADD -> CASP8
CASP8 -> BID; CASP3
BID -> BAX; BAK1
BAK1 -> 102879159 [CYC]/102893036 [CYC]
102879159 [CYC]/102893036 [CYC] -> CASP9
CASP9 -> CASP3
BAX -> 102879159 [CYC]/102893036 [CYC]
PIK3R1 group (PIK3R1, PIK3R2, PIK3CB, PIK3CA, PIK3CD, 102891637 [PIK3R1_2_3]) -> Phosphatidylinositol-3,4,5-trisphosphate
Phosphatidylinositol-3,4,5-trisphosphate -> AKT3/AKT1/AKT2
CIITA => 102883286 [MHC2] group (102883286 [MHC2], 102883801 [MHC2], 102884055 [MHC2], 102890716 [MHC2], 102892493 [MHC2], 102892903 [MHC2], 102894815 [MHC2], 102895309 [MHC2], 102895566 [MHC2], 102895822 [MHC2], 102896083 [MHC2])
FASLG -> FAS
FAS -> the complex of FADD + TRADD
RSAD2 -| FDPS
APAF1 -> CASP9
PRKCA -> RAF1 (indirect effect)
RAF1 -> MAP2K1/MAP2K2 (phosphorylation)
MAP2K1/MAP2K2 -> MAPK3/MAPK1 (phosphorylation)

## Genes
IFNGR2 (102877930): interferon gamma receptor 2 [K05133]
SLC25A4 (102878001): ADP/ATP translocase 1 [K05863]
CASP8 (102878181): caspase-8 [K04398; EC 3.4.22.61]
CCL5 (102878371): C-C motif chemokine 5 [K12499]
RELA (102878395): transcription factor p65 [K04735]
CASP9 (102878565): caspase-9 [K04399; EC 3.4.22.62]
IL33 (102878836): interleukin-33 [K12967]
TBK1 (102878859): serine/threonine-protein kinase TBK1 isoform X1 [K05410; EC 2.7.11.10]
IRF3 (102878862): interferon regulatory factor 3 isoform X2 [K05411]
MAP2K2 (102879034): dual specificity mitogen-activated protein kinase kinase 2 [K04369; EC 2.7.12.2]
OAS1 (102879074): 2'-5'-oligoadenylate synthase 1 [K14216; EC 2.7.7.84]
102879117: NTF2-related export protein 2 [K14285]
102879159: cytochrome c [K08738]
PIK3R1 (102879163): phosphatidylinositol 3-kinase regulatory subunit alpha isoform X1 [K02649]
TRIM25 (102879209): E3 ubiquitin/ISG15 ligase TRIM25 [K10652; EC 2.3.2.27]
OAS3 (102879322): 2'-5'-oligoadenylate synthase 3 isoform X1 [K14216; EC 2.7.7.84]
AKT3 (102879337): RAC-gamma serine/threonine-protein kinase isoform X1 [K04456; EC 2.7.11.1]
PIK3R2 (102879453): phosphatidylinositol 3-kinase regulatory subunit beta [K02649]
CHUK (102879469): inhibitor of nuclear factor kappa-B kinase subunit alpha [K04467; EC 2.7.11.10]
CALCOCO2 (102879552): calcium-binding and coiled-coil domain-containing protein 2 isoform X1 [K21348]
FAS (102879561): tumor necrosis factor receptor superfamily member 6 isoform X5 [K04390]
STAT2 (102879640): signal transducer and activator of transcription 2 [K11221]
IKBKG (102880203): NF-kappa-B essential modulator isoform X1 [K07210]
102880256: tripartite motif-containing protein 25 [K10652; EC 2.3.2.27]
PIK3CB (102880320): phosphatidylinositol 4,5-bisphosphate 3-kinase catalytic subunit beta isoform [K00922; EC 2.7.1.153]
JAK1 (102880365): tyrosine-protein kinase JAK1 isoform X1 [K11217; EC 2.7.10.2]
CXCL10 (102880650): C-X-C motif chemokine 10 [K12671]
PRKCB (102880663): protein kinase C beta type [K19662; EC 2.7.11.13]
NFKB1 (102880692): nuclear factor NF-kappa-B p105 subunit isoform X1 [K02580]
IRAK4 (102880867): interleukin-1 receptor-associated kinase 4 isoform X1 [K04733; EC 2.7.11.1]
RIGI (102881037): probable ATP-dependent RNA helicase DDX58 [K12646; EC 5.6.2.6]
EP300 (102881042): histone acetyltransferase p300 [K04498; EC 2.3.1.48]
TRAF3 (102881091): TNF receptor-associated factor 3 [K03174]
XPO1 (102881186): exportin-1 isoform X1 [K14290]
NLRP3 (102881234): NACHT, LRR and PYD domains-containing protein 3 [K12800]
NFKBIB (102881802): NF-kappa-B inhibitor beta [K02581]
RAE1 (102881845): mRNA export factor [K14298]
CCND3 (102881884): G1/S-specific cyclin-D3 [K10152]
JAK2 (102882079): tyrosine-protein kinase JAK2 [K04447; EC 2.7.10.2]
102882095: nuclear RNA export factor 2 [K14284]
HNRNPUL1 (102882390): heterogeneous nuclear ribonucleoprotein U-like protein 1 isoform X3 [K15047]
IFNG (102882436): interferon gamma precursor [K04687]
TLR3 (102882731): toll-like receptor 3 precursor [K05401]
KPNA5 (102882784): importin subunit alpha-6 isoform X1 [K15042]
FASLG (102883204): tumor necrosis factor ligand superfamily member 6 [K04389]
102883286: LOW QUALITY PROTEIN: HLA class II histocompatibility antigen, DP beta 1 chain [K06752]
BAK1 (102883540): bcl-2 homologous antagonist/killer [K14021]
102883786: C-C motif chemokine 2 [K14624]
102883801: rano class II histocompatibility antigen, A beta chain-like [K06752]
CPSF4L (102883822): putative cleavage and polyadenylation specificity factor subunit 4-like protein [K14404]
102884055: DLA class II histocompatibility antigen, DR-1 beta chain-like [K06752]
ACTG1 (102884158): actin, cytoplasmic 2 [K05692]
IL12B (102884214): interleukin-12 subunit beta [K05425]
TMPRSS11D (102884252): transmembrane protease serine 11D [K09641; EC 3.4.21.-]
TMPRSS2 (102884423): transmembrane protease serine 2 [K09633; EC 3.4.21.122]
ACTB (102884469): actin, cytoplasmic 1 [K05692]
EIF2S1 (102884507): eukaryotic translation initiation factor 2 subunit 1 [K03237]
MX1 (102884844): interferon-induced GTP-binding protein Mx1 [K14754]
IL18 (102885001): interleukin-18 [K05482]
MX2 (102885101): interferon-induced GTP-binding protein Mx2 isoform X1 [K14754]
BAX (102885135): apoptosis regulator BAX isoform X1 [K02159]
AKT1 (102885144): RAC-alpha serine/threonine-protein kinase isoform X1 [K04456; EC 2.7.11.1]
DNAJC3 (102885436): dnaJ homolog subfamily C member 3 isoform X2 [K09523]
TNFSF10 (102885663): tumor necrosis factor ligand superfamily member 10 [K04721]
MAPK3 (102885749): mitogen-activated protein kinase 3 [K04371; EC 2.7.11.24]
TNFRSF1A (102885752): tumor necrosis factor receptor superfamily member 1A [K03158]
102885895: solute carrier family 25 (mitochondrial adenine nucleotide translocator), member 4/5/6/31 [K05863]
CREBBP (102886172): LOW QUALITY PROTEIN: CREB-binding protein [K04498; EC 2.3.1.48]
STAT1 (102886603): signal transducer and activator of transcription 1-alpha/beta [K11220]
VDAC1 (102887036): voltage-dependent anion-selective channel protein 1 [K05862]
PRKCA (102887078): protein kinase C alpha type [K02677; EC 2.7.11.13]
NXF1 (102887246): nuclear RNA export factor 1 [K14284]
BID (102887379): BH3-interacting domain death agonist isoform X3 [K04726]
TNFRSF10B (102887459): tumor necrosis factor receptor superfamily member 10B [K04722]
IL12A (102887571): interleukin-12 subunit alpha [K05406]
TNF (102887632): tumor necrosis factor [K03156]
PABPN1L (102887735): embryonic polyadenylate-binding protein 2 [K14396]
SOCS3 (102887834): suppressor of cytokine signaling 3 [K04696]
KPNA1 (102887970): importin subunit alpha-5 [K23940]
IFNGR1 (102888010): interferon gamma receptor 1 [K05132]
DNAJB1 (102888110): dnaJ homolog subfamily B member 1 [K09507]
102888158: nuclear RNA export factor 2 [K14284]
PLG (102888257): plasminogen [K01315; EC 3.4.21.7]
FDPS (102888371): farnesyl pyrophosphate synthase isoform X1 [K00787; EC 2.5.1.1, 2.5.1.10]
PYCARD (102888502): apoptosis-associated speck-like protein containing a CARD [K12799]
IFIH1 (102888688): interferon-induced helicase C domain-containing protein 1 [K12647; EC 5.6.2.6]
RAB11B (102889088): ras-related protein Rab-11B [K07905]
PIK3CA (102889227): phosphatidylinositol 4,5-bisphosphate 3-kinase catalytic subunit alpha isoform [K00922; EC 2.7.1.153]
OAS2 (102889470): LOW QUALITY PROTEIN: 2'-5'-oligoadenylate synthase 2 [K14216; EC 2.7.7.84]
PIK3CD (102889576): LOW QUALITY PROTEIN: phosphatidylinositol 4,5-bisphosphate 3-kinase catalytic subunit delta isoform [K00922; EC 2.7.1.153]
IKBKE (102889768): inhibitor of nuclear factor kappa-B kinase subunit epsilon [K07211; EC 2.7.11.10]
CIITA (102889981): MHC class II transactivator [K08060; EC 2.7.11.1]
102890009: interferon alpha [K05414]
TMPRSS4 (102890324): transmembrane protease serine 4 [K09635; EC 3.4.21.-]
MYD88 (102890488): myeloid differentiation primary response protein MyD88 [K04729]
IFNB1 (102890512): interferon beta [K05415]
TPSB2 (102890577): tryptase beta-2 [K01340; EC 3.4.21.59]
EIF2AK2 (102890643): interferon-induced, double-stranded RNA-activated protein kinase [K16195; EC 2.7.11.1]
102890716: HLA class II histocompatibility antigen, DO alpha chain [K06752]
NFKBIA (102891056): NF-kappa-B inhibitor alpha [K04734]
IFNAR2 (102891485): interferon alpha/beta receptor 2 isoform X1 [K05131]
102891637: phosphoinositide-3-kinase regulatory subunit alpha/beta/delta [K02649]
IFNAR1 (102892040): interferon alpha/beta receptor 1 [K05130]
MAVS (102892463): mitochondrial antiviral-signaling protein isoform X1 [K12648]
102892493: HLA class II histocompatibility antigen, DM alpha chain isoform X3 [K06752]
FADD (102892511): FAS-associated death domain protein [K02373]
CXCL8 (102892534): interleukin-8 [K10030]
102892903: HLA class II histocompatibility antigen, DM beta chain [K06752]
RSAD2 (102892916): radical S-adenosyl methionine domain-containing protein 2 [K15045]
NUP98 (102892943): nuclear pore complex protein Nup98-Nup96 isoform X1 [K14297]
IL1A (102892998): interleukin-1 alpha [K04383]
102893036: cytochrome c [K08738]
IL1B (102893238): interleukin-1 beta [K04519]
IKBKB (102893261): inhibitor of nuclear factor kappa-B kinase subunit beta isoform X1 [K07209; EC 2.7.11.10]
TRADD (102893401): tumor necrosis factor receptor type 1-associated DEATH domain protein [K03171]
RAF1 (102893439): RAF proto-oncogene serine/threonine-protein kinase isoform X1 [K04366; EC 2.7.11.1]
KPNA6 (102893622): importin subunit alpha-7 isoform X3 [K15042]
102893886: interferon alpha [K05414]
RNASEL (102894053): 2-5A-dependent ribonuclease isoform X1 [K01165]
CDK4 (102894222): cyclin-dependent kinase 4 [K02089; EC 2.7.11.22]
IRF9 (102894320): interferon regulatory factor 9 isoform X1 [K04693]
TLR7 (102894711): toll-like receptor 7 precursor [K05404]
102894815: HLA class II histocompatibility antigen, DO beta chain [K06752]
NLRX1 (102894899): NLR family member X1 isoform X1 [K12653]
KPNA2 (102894994): importin subunit alpha-1 [K15043]
PML (102895190): protein PML isoform X3 [K10054; EC 2.3.2.-]
102895309: HLA class II histocompatibility antigen, DQ alpha 2 chain-like [K06752]
MAPK1 (102895390): mitogen-activated protein kinase 1 [K04371; EC 2.7.11.24]
102895566: HLA class II histocompatibility antigen, DQ beta 1 chain-like [K06752]
TYK2 (102895629): non-receptor tyrosine-protein kinase TYK2 isoform X1 [K11219; EC 2.7.10.2]
IL6 (102895746): interleukin-6 [K05405]
102895822: HLA class II histocompatibility antigen, DQ alpha 2 chain [K06752]
ADAR (102895875): double-stranded RNA-specific adenosine deaminase isoform X1 [K12968; EC 3.5.4.37]
102896083: HLA class II histocompatibility antigen, DR alpha chain [K06752]
TICAM1 (102896235): TIR domain-containing adapter molecule 1 [K05842]
CDK6 (102896272): cyclin-dependent kinase 6 [K02091; EC 2.7.11.22]
SLC25A6 (102896364): ADP/ATP translocase 3 [K05863]
SLC25A5 (102896575): ADP/ATP translocase 2 [K05863]
NXT1 (102897103): NTF2-related export protein 1 [K14285]
MAP2K1 (102897122): dual specificity mitogen-activated protein kinase kinase 1 isoform X1 [K04368; EC 2.7.12.2]
102897268: anionic trypsin [K01312; EC 3.4.21.4]
CASP3 (102897289): caspase-3 [K02187; EC 3.4.22.56]
SLC25A31 (102897294): ADP/ATP translocase 4 [K05863]
ICAM1 (102897326): intercellular adhesion molecule 1 [K06490]
IRF7 (102897349): interferon regulatory factor 7 [K09447]
TLR4 (102897365): toll-like receptor 4 precursor [K10160]
APAF1 (102897687): apoptotic protease-activating factor 1 [K02084]
KPNA7 (102898052): importin subunit alpha-8 [K15043]
CPSF4 (102898259): cleavage and polyadenylation specificity factor subunit 4 isoform X4 [K14404]
AKT2 (102898305): LOW QUALITY PROTEIN: RAC-beta serine/threonine-protein kinase [K04456; EC 2.7.11.1]
NXF3 (102898356): nuclear RNA export factor 3 [K14284]
RAB11A (102898464): ras-related protein Rab-11A [K07904]

## Compounds on the reference map, across all species
Hydrogen peroxide; H+; Phosphatidylinositol-3,4,5-trisphosphate

This pathway is Influenza A - Pteropus alecto (black flying fox).
KEGG pathway pale05164
Class: Human Diseases > Infectious disease: viral

Influenza is a contagious respiratory disease caused by influenza virus infection. Influenza A virus is responsible for both annual seasonal epidemics and periodic worldwide pandemics. Novel strains that cause pandemics arise from avian influenza virus by genetic reassortment among influenza viruses and two surface glycoproteins HA and NA form the basis of serologically distinct virus types. The innate immune system recognizes invaded virus through multiple mechanisms. Viral non-structural NS1 protein is a multifunctional virulence factor that interfere IFN-mediated antiviral response. It inhibits IFN production by blocking activation of transcription factors such as NF-kappa B and IRF3. NS1 further inhibits the activation of IFN-induced antiviral genes. PB1-F2 protein is another virulence factor that induce apoptosis of infected cells, which results in life-threatening bronchiolitis.

## Diseases
Influenza (H00398)
Avian influenza (H00399)

## Related pathways
Terpenoid backbone biosynthesis; Nucleocytoplasmic transport; mRNA surveillance pathway; MAPK signaling pathway; Cell cycle; Endocytosis; Apoptosis; Toll-like receptor signaling pathway; NOD-like receptor signaling pathway; RIG-I-like receptor signaling pathway; JAK-STAT signaling pathway; Viral myocarditis
